Organism: Chondrus crispus
Source: MapMan bin assignment (Mercator4 X4, Ensembl Plants 39)

Protein (3):
- CHC_T00007011001 (hypothetical protein)
- CHC_T00007661001 (hypothetical protein)
- CHC_T00008505001 (Light-harvest protein)

MapMan bin: Photosynthesis > photophosphorylation > photosystem II > photoprotection > non-photochemical quenching (NPQ) > LhcSR-dependent machinery
Identifier: 1.1.1.5.1.1
Parent bin: Photosynthesis > photophosphorylation > photosystem II > photoprotection > non-photochemical quenching (NPQ)
Child terms with annotated genes: Photosynthesis > photophosphorylation > photosystem II > photoprotection > non-photochemical quenching (NPQ) > LhcSR-dependent machinery > LhcSR protein (3)
